L-phenylalanine biosynthesis in Flavobacterium phragmitis

Class: Amino-acid biosynthesis. Proteins placed by automatic annotation (unreviewed entries).

Sub-pathway: phenylpyruvate from prephenate
Step 1 of 1: prephenate dehydratase (EC 4.2.1.51). Genes: SAMN05216297_107311 (A0A1I1SB25)
  prephenate + H(+) = 3-phenylpyruvate + CO2 + H2O [RHEA:21648]
